Carbohydrate-active enzymes of one genome, by CAZy family (locus or protein name [GenBank protein]).
Glycoside Hydrolases (GH) in 301 proteins; GlycosylTransferases (GT) in 89 proteins; Polysaccharide Lyases (PL) in 23 proteins; Carbohydrate Esterases (CE) in 21 proteins; Carbohydrate-Binding Modules (CBM) in 42 proteins

GH2 (28): NXX57_02495 [UVP56779.1]; NXX57_05465 [UVP57319.1]; NXX57_12160 [UVP54046.1]; NXX57_09820 [UVP58139.1]; NXX57_05695 [UVP57364.1]; NXX57_04565 [UVP57155.1]; NXX57_12250 [UVP54061.1]; NXX57_09630 [UVP58102.1]; NXX57_09595 [UVP58095.1]; NXX57_09055 [UVP57992.1]; NXX57_18410 [UVP55205.1]; NXX57_22040 [UVP55872.1]; NXX57_16885 [UVP54918.1]; NXX57_09605 [UVP58097.1]; NXX57_05420 [UVP57311.1]; NXX57_16890 [UVP54919.1]; NXX57_22780 [UVP56015.1]; NXX57_22820 [UVP56022.1]; NXX57_03630 [UVP58451.1]; NXX57_09565 [UVP58090.1]; NXX57_15730 [UVP54708.1]; NXX57_21335 [UVP55740.1]; NXX57_03660 [UVP56989.1]; NXX57_03995 [UVP57049.1]; NXX57_15745 [UVP54711.1]; NXX57_17005 [UVP54940.1]; NXX57_06530 [UVP57520.1]; NXX57_10145 [UVP58201.1]
GH2+CBM32 (2): NXX57_09175 [UVP58016.1]; NXX57_01880 [UVP56670.1]
GH3 (14): NXX57_22840 [UVP56026.1]; NXX57_15560 [UVP54678.1]; NXX57_04775 [UVP57195.1]; NXX57_12395 [UVP58516.1]; NXX57_15595 [UVP54685.1]; NXX57_06870 (BglX) [UVP57582.1]; NXX57_23310 (BglX) [UVP56109.1]; NXX57_01920 [UVP56677.1]; NXX57_04080 [UVP57064.1]; NXX57_06980 [UVP57602.1]; NXX57_04410 [UVP57126.1]; NXX57_05575 [UVP57341.1]; NXX57_01730 [UVP56647.1]; NXX57_22830 [UVP56024.1]
GH5 (1): NXX57_06985 [UVP57603.1]
GH13 (6): NXX57_22245 (PulA) [UVP55911.1]; NXX57_17910 [UVP55110.1]; NXX57_07445 [UVP57692.1]; NXX57_17920 [UVP55112.1]; NXX57_12265 (PulA) [UVP54064.1]; NXX57_12270 [UVP54065.1]
GH13+CBM58+GH13 (1): NXX57_07415 [UVP57686.1]
GH16 (2): NXX57_02245 [UVP56738.1]; NXX57_03485 [UVP56957.1]
GH16+GH43 (1): NXX57_07345 [UVP57672.1]
GH18 (15): NXX57_16650 [UVP54879.1]; NXX57_12370 [UVP54082.1]; NXX57_03490 [UVP56958.1]; NXX57_16680 [UVP54884.1]; NXX57_15545 [UVP54675.1]; NXX57_22070 [UVP55878.1]; NXX57_07690 [UVP57739.1]; NXX57_20005 [UVP55493.1]; NXX57_08875 [UVP57958.1]; NXX57_06750 [UVP57559.1]; NXX57_10965 [UVP58354.1]; NXX57_04300 [UVP57106.1]; NXX57_16630 [UVP54875.1]; NXX57_20010 [UVP55494.1]; NXX57_04275 [UVP57101.1]
GH20 (15): NXX57_10905 [UVP58344.1]; NXX57_15575 [UVP54681.1]; NXX57_15740 [UVP54710.1]; NXX57_22015 [UVP55868.1]; NXX57_12235 [UVP58513.1]; NXX57_15735 [UVP54709.1]; NXX57_16615 [UVP54872.1]; NXX57_15550 [UVP54676.1]; NXX57_10635 [UVP58293.1]; NXX57_19725 [UVP55438.1]; NXX57_12465 [UVP54100.1]; NXX57_08285 [UVP57847.1]; NXX57_22045 [UVP55873.1]; NXX57_15720 [UVP54707.1]; NXX57_04320 [UVP57110.1]
GH23 (2): NXX57_11320 [UVP58418.1]; NXX57_13785 [UVP58530.1]
GH23+CBM50 (1): NXX57_08935 [UVP57969.1]
GH24 (1): NXX57_18125 [UVP55153.1]
GH25 (1): NXX57_14340 [UVP54446.1]
GH27 (1): NXX57_04425 [UVP57129.1]
GH27+CBM35 (2): NXX57_02400 [UVP56765.1]; NXX57_09615 [UVP58099.1]
GH28 (10): NXX57_16760 [UVP54897.1]; NXX57_09425 [UVP58065.1]; NXX57_09585 [UVP58093.1]; NXX57_09625 [UVP58101.1]; NXX57_09545 [UVP58086.1]; NXX57_09850 [UVP58145.1]; NXX57_09555 [UVP58088.1]; NXX57_01075 [UVP56528.1]; NXX57_09575 [UVP58495.1]; NXX57_01175 [UVP56548.1]
GH29 (9): NXX57_07270 [UVP57657.1]; NXX57_22035 [UVP58588.1]; NXX57_23140 [UVP56083.1]; NXX57_12390 [UVP54086.1]; NXX57_04000 [UVP57050.1]; NXX57_07905 [UVP57780.1]; NXX57_09495 [UVP58078.1]; NXX57_00275 [UVP56374.1]; NXX57_08715 [UVP58493.1]
GH30 (4): NXX57_01440 [UVP56595.1]; NXX57_04245 [UVP57095.1]; NXX57_05565 [UVP57339.1]; NXX57_04165 [UVP57080.1]
GH31 (6): NXX57_04530 [UVP57149.1]; NXX57_14480 [UVP54473.1]; NXX57_04535 [UVP57150.1]; NXX57_01015 [UVP56516.1]; NXX57_07250 [UVP57653.1]; NXX57_05505 [UVP57327.1]
GH31+CBM32 (1): NXX57_04825 [UVP57203.1]
GH32 (4): NXX57_22740 [UVP58591.1]; NXX57_04515 [UVP57146.1]; NXX57_22735 [UVP56007.1]; NXX57_22765 [UVP56012.1]
GH35 (1): NXX57_09645 [UVP58105.1]
GH35+CBM32 (2): NXX57_07230 [UVP57649.1]; NXX57_14255 [UVP54429.1]
GH36 (4): NXX57_04725 [UVP57185.1]; NXX57_07900 [UVP57779.1]; NXX57_06055 [UVP57433.1]; NXX57_04735 [UVP57187.1]
GH38 (2): NXX57_09165 [UVP58014.1]; NXX57_04415 [UVP57127.1]
GH38+CBM32 (1): NXX57_07800 [UVP57759.1]
GH43 (21): NXX57_14120 [UVP54403.1]; NXX57_14590 [UVP54495.1]; NXX57_07350 [UVP57673.1]; NXX57_06540 [UVP57522.1]; NXX57_06550 [UVP58481.1]; NXX57_03675 [UVP58453.1]; NXX57_14555 [UVP54488.1]; NXX57_03625 [UVP56983.1]; NXX57_03955 [UVP57042.1]; NXX57_23315 [UVP56110.1]; NXX57_07305 [UVP57664.1]; NXX57_04630 [UVP57167.1]; NXX57_04575 [UVP57157.1]; NXX57_24315 [UVP56298.1]; NXX57_14600 [UVP54497.1]; NXX57_06345 [UVP57487.1]; NXX57_01025 [UVP56518.1]; NXX57_03700 [UVP56995.1]; NXX57_14115 [UVP54402.1]; NXX57_07235 [UVP57650.1]; NXX57_16745 [UVP54894.1]
GH43+CBM32 (1): NXX57_03290 [UVP56926.1]
GH43+CBM91 (4): NXX57_09285 [UVP58037.1]; NXX57_07285 [UVP57660.1]; NXX57_13570 [UVP54299.1]; NXX57_09840 [UVP58143.1]
GH43+CBM91+GH43 (1): NXX57_07240 [UVP57651.1]
GH43+CBMnc (1): NXX57_07265 [UVP57656.1]
GH43+GH42 (1): NXX57_09570 [UVP58091.1]
GH51 (4): NXX57_04585 [UVP57159.1]; NXX57_07245 [UVP57652.1]; NXX57_14595 [UVP54496.1]; NXX57_14515 [UVP54480.1]
GH53 (1): NXX57_12165 [UVP54047.1]
GH57 (1): NXX57_10470 [UVP58260.1]
GH66 (1): NXX57_04540 [UVP57151.1]
GH73 (1): NXX57_13205 [UVP54232.1]
GH73+CBM50+CBM50 (1): NXX57_21295 [UVP55732.1]
GH76 (9): NXX57_06575 [UVP57526.1]; NXX57_07840 [UVP57767.1]; NXX57_07885 [UVP57776.1]; NXX57_06370 [UVP57491.1]; NXX57_23375 [UVP56121.1]; NXX57_05510 [UVP57328.1]; NXX57_05480 [UVP57322.1]; NXX57_03670 [UVP56990.1]; NXX57_06590 [UVP57529.1]
GH78 (7): NXX57_16755 [UVP54896.1]; NXX57_09610 [UVP58098.1]; NXX57_02125 [UVP56714.1]; NXX57_02120 [UVP56713.1]; NXX57_16845 [UVP54911.1]; NXX57_09185 [UVP58018.1]; NXX57_09600 [UVP58096.1]
GH78+GH33 (1): NXX57_16785 [UVP54902.1]
GH84 (1): NXX57_10910 [UVP58345.1]
GH88 (4): NXX57_05735 [UVP57371.1]; NXX57_13575 [UVP54300.1]; NXX57_12115 [UVP54037.1]; NXX57_01475 [UVP56601.1]
GH89 (4): NXX57_15600 [UVP54686.1]; NXX57_10740 [UVP58313.1]; NXX57_03770 [UVP57006.1]; NXX57_15555 [UVP54677.1]
GH92 (21): NXX57_22785 [UVP58592.1]; NXX57_08890 [UVP57961.1]; NXX57_08745 [UVP57933.1]; NXX57_00310 [UVP56381.1]; NXX57_08895 [UVP57962.1]; NXX57_24280 [UVP56291.1]; NXX57_08760 [UVP57936.1]; NXX57_05475 [UVP57321.1]; NXX57_09170 [UVP58015.1]; NXX57_09275 [UVP58035.1]; NXX57_04385 [UVP57121.1]; NXX57_08750 [UVP57934.1]; NXX57_07795 [UVP57758.1]; NXX57_24310 [UVP56297.1]; NXX57_09270 [UVP58034.1]; NXX57_06605 [UVP57532.1]; NXX57_06620 [UVP57534.1]; NXX57_08245 [UVP57839.1]; NXX57_23345 [UVP56116.1]; NXX57_04720 [UVP57184.1]; NXX57_07850 [UVP57769.1]
GH95 (4): NXX57_22825 [UVP56023.1]; NXX57_04745 [UVP57189.1]; NXX57_12240 [UVP54059.1]; NXX57_16800 [UVP58551.1]
GH97 (13): NXX57_04250 [UVP57096.1]; NXX57_11785 [UVP53979.1]; NXX57_13510 [UVP54287.1]; NXX57_18780 [UVP55273.1]; NXX57_15570 [UVP54680.1]; NXX57_07290 [UVP57661.1]; NXX57_07260 [UVP57655.1]; NXX57_07440 [UVP57691.1]; NXX57_04785 [UVP57197.1]; NXX57_05470 [UVP57320.1]; NXX57_03305 [UVP58445.1]; NXX57_01070 [UVP56527.1]; NXX57_23305 [UVP56108.1]
GH99 (1): NXX57_08265 [UVP57843.1]
GH105 (9): NXX57_07360 [UVP57675.1]; NXX57_16795 [UVP54904.1]; NXX57_09350 [UVP58050.1]; NXX57_03720 [UVP56997.1]; NXX57_09785 [UVP58132.1]; NXX57_09795 [UVP58134.1]; NXX57_03665 [UVP58452.1]; NXX57_03760 [UVP57004.1]; NXX57_03645 [UVP56986.1]
GH105+PL33 (1): NXX57_03965 [UVP57044.1]
GH106 (2): NXX57_16990 [UVP54937.1]; NXX57_09540 [UVP58085.1]
GH109 (2): NXX57_10205 [UVP58212.1]; NXX57_10155 [UVP58203.1]
GH110 (2): NXX57_10200 (fragment) [UVP58211.1]; NXX57_10195 (fragment) [UVP58210.1]
GH115 (4): NXX57_21330 (fragment) [UVP55739.1]; NXX57_03950 [UVP57041.1]; NXX57_06535 [UVP57521.1]; NXX57_03775 [UVP57007.1]
GH123 (2): NXX57_02875 [UVP56847.1]; NXX57_12460 [UVP54099.1]
GH125 (2): NXX57_07835 [UVP57766.1]; NXX57_06610 [UVP58483.1]
GH127 (5): NXX57_16835 [UVP54909.1]; NXX57_03295 [UVP56927.1]; NXX57_03300 [UVP56928.1]; NXX57_07300 [UVP57663.1]; NXX57_03310 [UVP56929.1]
GH130 (5): NXX57_04175 [UVP57082.1]; NXX57_03650 [UVP56987.1]; NXX57_16705 [UVP54888.1]; NXX57_07830 [UVP57765.1]; NXX57_09280 [UVP58036.1]
GH133 (1): NXX57_10460 [UVP58258.1]
GH138 (1): NXX57_16865 [UVP54915.1]
GH139 (1): NXX57_17000 [UVP54939.1]
GH140 (1): NXX57_16790 [UVP54903.1]
GH141 (2): NXX57_16840 [UVP54910.1]; NXX57_14475 [UVP54472.1]
GH143+GH142 (1): NXX57_16750 [UVP54895.1]
GH144 (1): NXX57_06865 [UVP57581.1]
GH146 (2): NXX57_14520 [UVP54481.1]; NXX57_13535 [UVP54292.1]
GH147 (1): NXX57_12185 (fragment) [UVP54051.1]
GH154 (2): NXX57_04140 [UVP57075.1]; NXX57_07315 [UVP57666.1]
GH163 (1): NXX57_16695 [UVP58549.1]
GH171 (1): NXX57_24415 [UVP56317.1]
GH182 (1): NXX57_03635 [UVP56984.1]
GH195+GH43 (1): NXX57_22845 [UVP56027.1]
GHnc (2): NXX57_22800 [UVP56018.1]; NXX57_01080 [UVP56529.1]
GT1 (1): NXX57_13970 [UVP54375.1]
GT2 (27): NXX57_13250 [UVP54241.1]; NXX57_07395 [UVP57682.1]; NXX57_15795 (fragment) [UVP54720.1]; NXX57_15790 (fragment) [UVP54719.1]; NXX57_23295 [UVP56106.1]; NXX57_05855 [UVP57394.1]; NXX57_05895 [UVP57401.1]; NXX57_16160 [UVP54786.1]; NXX57_14055 [UVP54391.1]; NXX57_10355 [UVP58238.1]; NXX57_16200 [UVP54794.1]; NXX57_05940 [UVP57410.1]; NXX57_11730 [UVP53969.1]; NXX57_20345 [UVP55552.1]; NXX57_16250 [UVP54804.1]; NXX57_05860 [UVP57395.1]; NXX57_00045 [UVP56331.1]; NXX57_07075 [UVP57621.1]; NXX57_22480 [UVP55956.1]; NXX57_05850 [UVP57393.1]; NXX57_16255 [UVP54805.1]; NXX57_05830 [UVP57389.1]; NXX57_16170 [UVP54788.1]; NXX57_15805 [UVP54722.1]; NXX57_15800 [UVP54721.1]; NXX57_03945 [UVP57040.1]; NXX57_22160 (fragment) [UVP55896.1]
GT2+GTnc (1): NXX57_05825 [UVP57388.1]
GT3 (1): NXX57_20055 [UVP55503.1]
GT4 (33): NXX57_16180 [UVP54790.1]; NXX57_14010 (fragment) [UVP54383.1]; NXX57_19235 [UVP55343.1]; NXX57_10465 [UVP58259.1]; NXX57_05840 [UVP57391.1]; NXX57_20330 [UVP55549.1]; NXX57_18240 [UVP55173.1]; NXX57_20365 [UVP55556.1]; NXX57_05845 [UVP57392.1]; NXX57_22150 [UVP55894.1]; NXX57_03940 [UVP57039.1]; NXX57_19225 [UVP55341.1]; NXX57_03905 [UVP57032.1]; NXX57_01600 [UVP56624.1]; NXX57_14710 [UVP54519.1]; NXX57_14705 [UVP54518.1]; NXX57_20390 [UVP55561.1]; NXX57_22495 (fragment) [UVP55959.1]; NXX57_10360 [UVP58239.1]; NXX57_01590 [UVP56622.1]; NXX57_14685 [UVP54514.1]; NXX57_19230 [UVP55342.1]; NXX57_22500 (fragment) [UVP55960.1]; NXX57_15825 [UVP54726.1]; NXX57_20340 [UVP55551.1]; NXX57_01610 [UVP56626.1]; NXX57_16175 [UVP54789.1]; NXX57_05835 [UVP57390.1]; NXX57_20370 [UVP55557.1]; NXX57_00030 [UVP56328.1]; NXX57_03895 [UVP57030.1]; NXX57_22130 [UVP55890.1]; NXX57_14720 [UVP54521.1]
GT5 (1): NXX57_10480 (fragment) [UVP58262.1]
GT14 (1): NXX57_05885 [UVP57400.1]
GT19 (1): NXX57_08960 (LpxB) [UVP57974.1]
GT28 (1): NXX57_06255 (MurG) [UVP57471.1]
GT30 (1): NXX57_02855 [UVP56843.1]
GT32 (2): NXX57_07810 [UVP57761.1]; NXX57_07805 [UVP57760.1]
GT35 (1): NXX57_20050 [UVP55502.1]
GT51 (4): NXX57_02025 [UVP56697.1]; NXX57_13655 (PbpC) [UVP54314.1]; NXX57_16095 (MtgA) [UVP54774.1]; NXX57_18480 [UVP55217.1]
GT101 (1): NXX57_16185 [UVP54791.1]
GT119 (1): NXX57_06260 [UVP57472.1]
GT121 (3): NXX57_01605 [UVP56625.1]; NXX57_06635 [UVP57537.1]; NXX57_06695 [UVP57548.1]
GT122 (2): NXX57_22155 [UVP55895.1]; NXX57_20355 (fragment) [UVP55554.1]
GTnc (6): NXX57_18275 [UVP55180.1]; NXX57_16205 [UVP54795.1]; NXX57_10350 [UVP58237.1]; NXX57_20990 [UVP55674.1]; NXX57_05810 [UVP57385.1]; NXX57_01595 [UVP56623.1]
PL1 (5): NXX57_09390 [UVP58058.1]; NXX57_17015 [UVP54941.1]; NXX57_16735 [UVP54892.1]; NXX57_09385 [UVP58057.1]; NXX57_09405 [UVP58061.1]
PL8 (3): NXX57_05745 [UVP57372.1]; NXX57_05615 [UVP57349.1]; NXX57_03970 [UVP58457.1]
PL9 (2): NXX57_09830 [UVP58141.1]; NXX57_09765 [UVP58128.1]
PL10 (1): NXX57_00550 (PelA) [UVP56428.1]
PL11 (2): NXX57_09590 [UVP58094.1]; NXX57_09790 [UVP58133.1]
PL12 (2): NXX57_12135 [UVP54041.1]; NXX57_12110 [UVP54036.1]
PL15 (1): NXX57_12085 [UVP54031.1]
PL26 (1): NXX57_09775 [UVP58130.1]
PL27 (1): NXX57_14110 [UVP58532.1]
PL29 (1): NXX57_05635 [UVP57353.1]
PL33 (1): NXX57_10985 [UVP58358.1]
PL40 (1): NXX57_13480 [UVP54283.1]
PL42 (1): NXX57_07355 [UVP57674.1]
CE4 (1): NXX57_05175 [UVP57265.1]
CE7 (1): NXX57_02130 [UVP56715.1]
CE8 (1): NXX57_09355 [UVP58051.1]
CE9 (3): NXX57_06970 (NagA) [UVP57600.1]; NXX57_18815 (NagA) [UVP55279.1]; NXX57_18820 (NagA) [UVP55280.1]
CE11 (1): NXX57_09945 [UVP58164.1]
CE12 (1): NXX57_09560 [UVP58089.1]
CE12+CE12 (1): NXX57_09780 [UVP58131.1]
CE12+CE8 (1): NXX57_09360 [UVP58052.1]
CE19 (1): NXX57_16765 [UVP54898.1]
CE20 (8): NXX57_15665 [UVP54697.1]; NXX57_03265 [UVP56921.1]; NXX57_04835 [UVP57205.1]; NXX57_22835 [UVP56025.1]; NXX57_04695 [UVP57179.1]; NXX57_16995 [UVP54938.1]; NXX57_04730 [UVP57186.1]; NXX57_15725 [UVP58542.1]
CEnc (1): NXX57_09815 [UVP58138.1]
CBM6 (2): NXX57_13490 (fragment) [UVP58527.1]; NXX57_04750 [UVP57190.1]
CBM13+GH2 (1): NXX57_00270 [UVP58605.1]
CBM20+CBM20+GH77 (1): NXX57_00020 [UVP56326.1]
CBM32 (8): NXX57_04105 [UVP57068.1]; NXX57_09000 (fragment) [UVP57981.1]; NXX57_17485 [UVP55032.1]; NXX57_01040 [UVP56521.1]; NXX57_00285 [UVP56376.1]; NXX57_04255 [UVP57097.1]; NXX57_09475 [UVP58074.1]; NXX57_04110 [UVP57069.1]
CBM50 (2): NXX57_08570 [UVP57900.1]; NXX57_17245 [UVP54986.1]
CBM50+CBM50+CBM50 (1): NXX57_19390 [UVP55373.1]
CBM93+GH33 (1): NXX57_15715 [UVP54706.1]
CBMnc (8): NXX57_10310 [UVP58229.1]; NXX57_09660 [UVP58108.1]; NXX57_10415 [UVP58249.1]; NXX57_10165 [UVP58205.1]; NXX57_06665 [UVP57542.1]; NXX57_22815 [UVP56021.1]; NXX57_10320 [UVP58231.1]; NXX57_10160 [UVP58204.1]

Together, these records describe Bacteroides thetaiotaomicron BFG-129.